A KEGG organism pathway
Organism: Micrococcus yunnanensis (Prokaryotes > Bacteria > Actinomycetota > Micrococcus)
Genes are placed on KEGG's reference pathway by orthology. The organism may not use every step.
Only part of this genome's gene assignments is listed here.

## Reaction sequence 1 (genes listed for only part of it)
1) L-Glutamate => 4-Aminobutanoate. Reaction R00261.
2) 4-Aminobutanoate <=> Succinate semialdehyde. 4-Aminobutanoate + 2-Oxoglutarate <=> Succinate semialdehyde + L-Glutamate (R01648, EC 2.6.1.19). Catalysed by 4-aminobutyrate aminotransferase / (S)-3-amino-2-methylpropionate transaminase / 5-aminovalerate transaminase: gabT (M8233_04810).
3) Succinate semialdehyde => Succinate. Succinate semialdehyde + NAD+ + H2O <=> Succinate + NADH + H+ (R00713, EC 1.2.1.16). Catalysed by succinate-semialdehyde dehydrogenase / glutarate-semialdehyde dehydrogenase: M8233_02450, M8233_03660, M8233_04800. Alternatively: Succinate semialdehyde + NADP+ + H2O <=> Succinate + NADPH + H+ (R00714, EC 1.2.1.16, 1.2.1.79). Catalysed by succinate-semialdehyde dehydrogenase / glutarate-semialdehyde dehydrogenase: M8233_02450, M8233_03660, M8233_04800.

## Further reactions
L-Glutamate <=> Ammonia + 2-Oxoglutarate. L-Glutamate + NAD+ + H2O <=> 2-Oxoglutarate + Ammonia + NADH + H+ (R00243, EC 1.4.1.3). Catalysed by glutamate dehydrogenase (NAD(P)+): M8233_00160.
L-Glutamate <=> Ammonia + 2-Oxoglutarate. L-Glutamate + NADP+ + H2O <=> 2-Oxoglutarate + Ammonia + NADPH + H+ (R00248, EC 1.4.1.13, 1.4.1.3, 1.4.1.4). Catalysed by glutamate dehydrogenase (NAD(P)+): M8233_00160; glutamate dehydrogenase (NADP+): gdhA (M8233_02000); glutamate synthase (NADPH) large chain: gltB (M8233_05190); glutamate synthase (NADPH) small chain: M8233_05195.
L-Glutamine + 2-Oxoglutarate => L-Glutamate. 2 L-Glutamate + NADP+ <=> L-Glutamine + 2-Oxoglutarate + NADPH + H+ (R00114, EC 1.4.1.13). Catalysed by glutamate synthase (NADPH) large chain: gltB; glutamate synthase (NADPH) small chain: M8233_05195.
L-Glutamate => L-Glutamine. ATP + L-Glutamate + Ammonia <=> ADP + Orthophosphate + L-Glutamine (R00253, EC 6.3.1.2). Catalysed by glutamine synthetase: glnA (M8233_06425), glnA (M8233_06440).
L-Glutamine => Ammonia + L-Glutamate. L-Glutamine + H2O <=> L-Glutamate + Ammonia (R00256, EC 3.5.1.2, 6.3.5.5). Catalysed by glutaminase: M8233_02060, glsA (M8233_03050), glsA (M8233_10585); carbamoyl-phosphate synthase large subunit: carB (M8233_05980); carbamoyl-phosphate synthase small subunit: carA (M8233_05985); phosphoribosylformylglycinamidine synthase subunit PurQ / glutaminase: purQ (M8233_01045).
L-Glutamine => Carbamoyl phosphate. 2 ATP + L-Glutamine + HCO3- + H2O <=> 2 ADP + Orthophosphate + L-Glutamate + Carbamoyl phosphate (R00575, EC 6.3.5.5). Catalysed by carbamoyl-phosphate synthase large subunit: carB; carbamoyl-phosphate synthase small subunit: carA.
L-Glutamine => D-Glucosamine 6-phosphate. L-Glutamine + D-Fructose 6-phosphate <=> L-Glutamate + D-Glucosamine 6-phosphate (R00768, EC 2.6.1.16). Catalysed by glutamine---fructose-6-phosphate transaminase (isomerizing): glmS (M8233_08010).
L-Glutamine => 5-Phosphoribosylamine. 5-Phosphoribosylamine + Diphosphate + L-Glutamate <=> L-Glutamine + 5-Phospho-alpha-D-ribose 1-diphosphate + H2O (R01072, EC 2.4.2.14). Catalysed by amidophosphoribosyltransferase: purF (M8233_08840).
(S)-1-Pyrroline-5-carboxylate <=> L-Glutamate. (S)-1-Pyrroline-5-carboxylate + NAD+ + 2 H2O <=> L-Glutamate + NADH + H+ (R00707, EC 1.2.1.88). Catalysed by RHH-type transcriptional regulator, proline utilization regulon repressor / proline dehydrogenase / delta 1-pyrroline-5-carboxylate dehydrogenase: M8233_09215.
(S)-1-Pyrroline-5-carboxylate <=> L-Glutamate. (S)-1-Pyrroline-5-carboxylate + NADP+ + 2 H2O <=> L-Glutamate + NADPH + H+ (R00708, EC 1.2.1.88). Catalysed by RHH-type transcriptional regulator, proline utilization regulon repressor / proline dehydrogenase / delta 1-pyrroline-5-carboxylate dehydrogenase: M8233_09215.
L-Alanine <=> Pyruvate. L-Alanine + 2-Oxoglutarate <=> Pyruvate + L-Glutamate (R00258, EC 2.6.1.2). Catalysed by alanine-synthesizing transaminase: M8233_07800.
Pyruvate => L-Alanine. L-Alanine + NAD+ + H2O <=> Pyruvate + Ammonia + NADH + H+ (R00396, EC 1.4.1.1). Catalysed by alanine dehydrogenase: ald (M8233_09500).
L-Aspartate <=> Oxaloacetate. L-Aspartate + 2-Oxoglutarate <=> Oxaloacetate + L-Glutamate (R00355, EC 2.6.1.1). Catalysed by aspartate aminotransferase: M8233_08290.
L-Aspartate => N6-(1,2-Dicarboxyethyl)-AMP. GTP + IMP + L-Aspartate <=> GDP + Orthophosphate + N6-(1,2-Dicarboxyethyl)-AMP (R01135, EC 6.3.4.4). Catalysed by adenylosuccinate synthase: M8233_00870.
N6-(1,2-Dicarboxyethyl)-AMP => Fumarate. N6-(1,2-Dicarboxyethyl)-AMP <=> Fumarate + AMP (R01083, EC 4.3.2.2). Catalysed by adenylosuccinate lyase: purB (M8233_09795).
L-Aspartate => N-Carbamoyl-L-aspartate. Carbamoyl phosphate + L-Aspartate <=> Orthophosphate + N-Carbamoyl-L-aspartate (R01397, EC 2.1.3.2). Catalysed by aspartate carbamoyltransferase catalytic subunit: M8233_06000.
L-Aspartate => N-(L-Arginino)succinate. ATP + L-Citrulline + L-Aspartate <=> AMP + Diphosphate + N-(L-Arginino)succinate (R01954, EC 6.3.4.5). Catalysed by argininosuccinate synthase: M8233_06875.
N-(L-Arginino)succinate => Fumarate. N-(L-Arginino)succinate <=> Fumarate + L-Arginine (R01086, EC 4.3.2.1). Catalysed by argininosuccinate lyase: argH (M8233_06870).

The pathway described above: Alanine, aspartate and glutamate metabolism - Micrococcus yunnanensis
KEGG pathway myu00250
Class: Metabolism > Amino acid metabolism
